DNA replication in Lipotes vexillifer

Class: Genetic information processing. Proteins placed by automatic annotation (unreviewed entries).

Member: ribonucleoside-diphosphate reductase (EC 1.17.4.1). Genes: RRM1 (A0A340YHD5)
  a 2'-deoxyribonucleoside 5'-diphosphate + [thioredoxin]-disulfide + H2O = a ribonucleoside 5'-diphosphate + [thioredoxin]-dithiol [RHEA:23252]
